Urea degradation in Mucilaginibacter gracilis

Class: Nitrogen metabolism. Proteins placed by automatic annotation (unreviewed entries).

Sub-pathway: CO(2) and NH(3) from urea (urease route)
Step 1 of 1: urease (EC 3.5.1.5). Genes: ureA (BDD43_3645, A0A495J376), ureC (BDD43_3643, A0A495J508)
  urea + 2 H2O + H(+) = hydrogencarbonate + 2 NH4(+) [RHEA:20557]
